Glutathione biosynthesis in Winogradskyella jejuensis

Class: Sulfur metabolism. Proteins placed by automatic annotation (unreviewed entries).

Sub-pathway: glutathione from L-cysteine and L-glutamate
Step 2 of 2: glutathione synthase (EC 6.3.2.3). Genes: gshB (SAMN05444148_2477, A0A1M5UGX5)
  gamma-L-glutamyl-L-cysteine + glycine + ATP = glutathione + ADP + phosphate + H(+) [RHEA:13557]
